A KEGG organism pathway
Organism: Nitrospirillum viridazoti (Prokaryotes > Bacteria > Alphaproteobacteria > Nitrospirillum)
Genes are placed on KEGG's reference pathway by orthology. The organism may not use every step.

Reactions:
- Homogentisate => 4-Maleylacetoacetate. Homogentisate + Oxygen <=> 4-Maleylacetoacetate (R02519, EC 1.13.11.5). Catalysed by homogentisate 1,2-dioxygenase: Y958_16200.
- 4-Maleylacetoacetate <=> 4-Fumarylacetoacetate (R03181, EC 5.2.1.2). Catalysed by maleylacetoacetate isomerase: maiA (Y958_12105).
- 4-Fumarylacetoacetate => Fumarate + Acetoacetate. Acetoacetate + Fumarate <=> 4-Fumarylacetoacetate + H2O (R01364, EC 3.7.1.2). Catalysed by fumarylacetoacetase: fahA (Y958_16195); fumarylacetoacetate (FAA) hydrolase: Y958_00680, Y958_28775.
- Acrylamide => Acrylic acid. Acrylic acid + Ammonia <=> Acrylamide + H2O (R05551, EC 3.5.1.4). Catalysed by amidase: Y958_15010.
- Phenylacetaldehyde => Phenylacetic acid. Phenylacetaldehyde + NAD+ + H2O <=> Phenylacetic acid + NADH + H+ (R02536, EC 1.2.1.39). Catalysed by phenylacetaldehyde dehydrogenase: Y958_15280, Y958_15340, Y958_28995.
- 2-Phenylacetamide => Phenylacetic acid. 2-Phenylacetamide + H2O <=> Phenylacetic acid + Ammonia (R02540, EC 3.5.1.4). Catalysed by amidase: Y958_15010.
- Phenylacetonitrile => Phenylacetic acid. Phenylacetonitrile + 2 H2O <=> Phenylacetic acid + Ammonia (R07855, EC 3.5.5.1). Catalysed by nitrilase: Y958_15290.

This pathway is Styrene degradation - Nitrospirillum viridazoti.
KEGG pathway nao00643
Class: Metabolism > Xenobiotics biodegradation and metabolism
